Biosynthesis of antibiotics in Ogataea polymorpha (part 2 of 2)
Subsystem of BIOMASS (hanpo-GEM), a genome-scale metabolic model of Ogataea polymorpha. It holds 259 reactions and 198 genes.

125. citrate synthase, EC 2.3.3.1
   acetyl-CoA + H2O + oxaloacetate → citrate + CoA + H+  (mitochondrion)
   Genes: Hanpo2_16058 or Hanpo2_16058
   Note: Included by getModelFromHomology

126. citrate to cis-aconitate(3-), EC 4.2.1.3
   citrate ⇌ cis-aconitate + H2O  (mitochondrion)
   Genes: Hanpo2_17490 or Hanpo2_86856
   Note: Included by getModelFromHomology

127. cis-aconitate(3-) to isocitrate, EC 4.2.1.3
   cis-aconitate + H2O ⇌ isocitrate  (mitochondrion)
   Genes: Hanpo2_17490 or Hanpo2_86856
   Note: Included by getModelFromHomology

128. isocitrate dehydrogenase (NAD+), EC 1.1.1.41
   isocitrate + NAD → 2-oxoglutarate + CO2 + NADH  (mitochondrion)
   Genes: Hanpo2_48849 or (Hanpo2_92893 and Hanpo2_48849) or Hanpo2_92893 or Hanpo2_95351
   Note: Included by getModelFromHomology

129. oxoglutarate dehydrogenase (lipoamide), EC 1.2.4.2, 1.8.1.4, 2.3.1.61
   2-oxoglutarate + H+ + lipoamide → CO2 + S(8)-succinyldihydrolipoamide  (mitochondrion)
   Genes: Hanpo2_17478 and Hanpo2_91309 and Hanpo2_17421
   Note: Included by getModelFromHomology

130. oxoglutarate dehydrogenase (dihydrolipoamide S-succinyltransferase), EC 1.2.4.2, 1.8.1.4, 2.3.1.61
   CoA + S(8)-succinyldihydrolipoamide → dihydrolipoamide + succinyl-CoA  (mitochondrion)
   Genes: Hanpo2_17478 and Hanpo2_91309 and Hanpo2_17421
   Note: Included by getModelFromHomology

131. glycine-cleavage complex (lipoamide), EC 1.2.4.2, 1.4.4.2, 1.8.1.4, 2.1.2.10, 2.3.1.61
   dihydrolipoamide + NAD → H+ + lipoamide + NADH  (mitochondrion)
   Genes: Hanpo2_17478 and Hanpo2_91309 and Hanpo2_17421
   Note: Included by getModelFromHomology

132. succinate-CoA ligase (ADP-forming), EC 6.2.1.5
   ADP + phosphate + succinyl-CoA → ATP + CoA + succinate  (mitochondrion)
   Genes: Hanpo2_17475 and Hanpo2_52668
   Note: Included by getModelFromHomology

133. succinate dehydrogenase (ubiquinone-6), EC 1.3.5.1
   succinate + ubiquinone-6 ⇌ fumarate + ubiquinol-6  (mitochondrion)
   Genes: Hanpo2_102895 or (Hanpo2_7791 and Hanpo2_15471 and Hanpo2_15785 and Hanpo2_99253) or Hanpo2_102895 or (Hanpo2_7791 and Hanpo2_15785 and Hanpo2_15471 and Hanpo2_99253) or Hanpo2_102895 or (Hanpo2_7791 and Hanpo2_15471 and Hanpo2_15785 and Hanpo2_99253)
   Note: Included by getModelFromHomology

134. fumarase, EC 4.2.1.2
   fumarate + H2O ⇌ (S)-malate  (mitochondrion)
   Genes: Hanpo2_16971
   Note: Included by getModelFromHomology

135. malate dehydrogenase, EC 1.1.1.37
   (S)-malate + NAD ⇌ H+ + NADH + oxaloacetate  (mitochondrion)
   Genes: Hanpo2_16957 or Hanpo2_83598
   Note: Included by getModelFromHomology

136. 2-methylcitrate synthase, EC 2.3.3.1
   H2O + oxaloacetate + propionyl-CoA → 2-methylcitrate + CoA + H+  (mitochondrion)
   Genes: Hanpo2_16058
   Note: Included by getModelFromHomology

137. valine transaminase, mitochondiral, EC 2.6.1.42
   2-oxoglutarate + L-valine ⇌ 3-methyl-2-oxobutanoate + L-glutamate  (mitochondrion)
   Genes: Hanpo2_15169
   Note: Included by getModelFromHomology

138. ornithine transacetylase, EC 2.3.1.1, 2.3.1.35
   L-glutamate + N(2)-acetyl-L-ornithine → N-acetyl-L-glutamate + ornithine  (mitochondrion)
   Genes: Hanpo2_93702
   Note: Included by getModelFromHomology

139. homocitrate synthase, EC 2.3.3.14
   2-oxoglutarate + acetyl-CoA + H2O → CoA + H+ + homocitrate  (mitochondrion)
   Genes: Hanpo2_17183 or Hanpo2_84565 or Hanpo2_17183 or Hanpo2_84565
   Note: Included by getModelFromHomology

140. 2-methylcitrate dehydratase, EC 4.2.1.36
   homocitrate ⇌ but-1-ene-1,2,4-tricarboxylic acid + H2O  (mitochondrion)
   Genes: Hanpo2_91171
   Note: Included by getModelFromHomology

141. homoacontinate hydratase, EC 4.2.1.36
   but-1-ene-1,2,4-tricarboxylic acid + H2O ⇌ homoisocitrate  (mitochondrion)
   Genes: Hanpo2_17490 or Hanpo2_86856 or Hanpo2_91171
   Note: Included by getModelFromHomology

142. homoisocitrate dehydrogenase, EC 1.1.1.87
   homoisocitrate + NAD → 2-oxoadipic acid + CO2 + H+ + NADH  (mitochondrion)
   Genes: Hanpo2_17429 or Hanpo2_92893 or Hanpo2_95351
   Note: Included by getModelFromHomology

143. isocitrate dehydrogenase, EC 1.1.1.42
   isocitrate + NADP(+) → 2-oxoglutarate + CO2 + NADPH  (mitochondrion)
   Genes: Hanpo2_16487 or Hanpo2_75230
   Note: Included by getModelFromHomology

144. aldehyde dehydrogenase (indole-3-acetaldehyde, NADP), EC 1.2.1.5
   H2O + indol-3-ylacetaldehyde + NADP(+) → 2 H+ + indole-3-acetate + NADPH  (mitochondrion)
   Genes: Hanpo2_16609 or Hanpo2_16656 or Hanpo2_16764 or Hanpo2_50694 or Hanpo2_92047 or Hanpo2_92307 or Hanpo2_94101 or Hanpo2_16764 or Hanpo2_50694 or Hanpo2_92047 or Hanpo2_92307 or Hanpo2_94101
   Note: Included by getModelFromHomology

145. 3',5'-bisphosphate nucleotidase, EC 3.1.3.7
   adenosine 3',5'-bismonophosphate + H2O → AMP + phosphate  (cytoplasm)
   Genes: Hanpo2_92522
   Note: Included by getModelFromHomology

146. acetolactate synthase, EC 2.2.1.6
   H+ + 2 pyruvate → 2-acetyllactic acid + CO2  (mitochondrion)
   Genes: (Hanpo2_15610 and Hanpo2_15448) or Hanpo2_15448
   Note: Included by getModelFromHomology

147. acetohydroxy acid isomeroreductase, EC 1.1.1.86
   2-acetyllactic acid + H+ + NADPH → (R)-2,3-dihydroxy-3-methylbutanoate + NADP(+)  (mitochondrion)
   Genes: Hanpo2_44799
   Note: Included by getModelFromHomology

148. dihydroxy-acid dehydratase (2,3-dihydroxy-3-methylbutanoate), EC 4.2.1.9
   (R)-2,3-dihydroxy-3-methylbutanoate → 3-methyl-2-oxobutanoate + H2O  (mitochondrion)
   Genes: Hanpo2_103051
   Note: Included by getModelFromHomology

149. acetyl-CoA C-acyltransferase (palmitoyl-CoA), EC 2.3.1.16
   3-oxooctadecanoyl-CoA + CoA → acetyl-CoA + palmitoyl-CoA  (peroxisome)
   Genes: Hanpo2_16634 or Hanpo2_93183
   Note: Included by getModelFromHomology

150. citrate synthase, peroxisomal, EC 2.3.3.16
   acetyl-CoA + H2O + oxaloacetate → citrate + CoA + H+  (peroxisome)
   Genes: Hanpo2_16058
   Note: Included by getModelFromHomology

151. acetyl-CoA C-acyltransferase (tetracosanoyl-CoA), EC 2.3.1.16
   3-oxohexacosanoyl-CoA + CoA → acetyl-CoA + tetracosanoyl-CoA  (peroxisome)
   Genes: Hanpo2_16634 or Hanpo2_93183
   Note: Included by getModelFromHomology

152. acetyl-CoA C-acyltransferase (myristoyl-CoA), EC 2.3.1.16
   3-oxopalmitoyl-CoA + CoA → acetyl-CoA + myristoyl-CoA  (peroxisome)
   Genes: Hanpo2_16634 or Hanpo2_93183
   Note: Included by getModelFromHomology

153. acetyl-CoA C-acyltransferase (lauroyl-CoA), EC 2.3.1.16
   3-oxotetradecanoyl-CoA + CoA → acetyl-CoA + lauroyl-CoA  (peroxisome)
   Genes: Hanpo2_16634 or Hanpo2_93183
   Note: Included by getModelFromHomology

154. acetyl-CoA C-acyltransferase (octanoyl-CoA), EC 2.3.1.16
   3-oxodecanoyl-CoA + CoA → acetyl-CoA + octanoyl-CoA  (peroxisome)
   Genes: Hanpo2_16634 or Hanpo2_93183
   Note: Included by getModelFromHomology

155. acetyl-CoA C-acyltransferase (decanoyl-CoA), EC 2.3.1.16
   3-oxolauroyl-CoA + CoA → acetyl-CoA + decanoyl-CoA  (peroxisome)
   Genes: Hanpo2_16634 or Hanpo2_93183
   Note: Included by getModelFromHomology

156. acetyl-CoA synthetase nuclear, EC 6.2.1.1
   acetate + ATP + CoA → acetyl-CoA + AMP + diphosphate  (nucleus)
   Genes: Hanpo2_15301 or Hanpo2_15387
   Note: Included by getModelFromHomology

157. homocitrate synthase, EC 2.3.3.14
   2-oxoglutarate + acetyl-CoA + H2O → CoA + H+ + homocitrate  (nucleus)
   Genes: Hanpo2_17183 or Hanpo2_84565 or Hanpo2_17183 or Hanpo2_84565
   Note: Included by getModelFromHomology

158. adenosine monophosphate deaminase, EC 3.5.4.6
   AMP + H+ + H2O → ammonium + IMP  (cytoplasm)
   Genes: Hanpo2_96086
   Note: Included by getModelFromHomology

159. adenylate kinase, EC 2.7.4.3
   AMP + ATP → 2 ADP  (cytoplasm)
   Genes: Hanpo2_99034 or Hanpo2_23810 or Hanpo2_6139 or Hanpo2_74692
   Note: Included by getModelFromHomology

160. adenylate kinase, EC 2.7.4.10
   AMP + ATP → 2 ADP  (mitochondrion)
   Genes: Hanpo2_23810 or Hanpo2_6139 or Hanpo2_74692
   Note: Included by getModelFromHomology

161. adenylate kinase (GTP), EC 2.7.4.10
   AMP + GTP ⇌ ADP + GDP  (mitochondrion)
   Genes: Hanpo2_23810 or Hanpo2_6139 or Hanpo2_74692
   Note: Included by getModelFromHomology

162. adenylosuccinate lyase, EC 4.3.2.2
   adenylo-succinate ⇌ AMP + fumarate  (cytoplasm)
   Genes: Hanpo2_16362
   Note: Included by getModelFromHomology

163. argininosuccinate lyase, EC 4.3.2.1
   (N(omega)-L-arginino)succinic acid ⇌ fumarate + L-arginine  (cytoplasm)
   Genes: Hanpo2_83337
   Note: Included by getModelFromHomology

164. fumarase, cytoplasmic, EC 4.2.1.2
   fumarate + H2O ⇌ (S)-malate  (cytoplasm)
   Genes: Hanpo2_16971
   Note: Included by getModelFromHomology

165. arginase, EC 3.5.3.1
   H2O + L-arginine → ornithine + urea  (cytoplasm)
   Genes: Hanpo2_16799
   Note: Included by getModelFromHomology

166. ornithine carbamoyltransferase, EC 2.1.3.3
   carbamoyl phosphate + ornithine → H+ + L-citrulline + phosphate  (cytoplasm)
   Genes: Hanpo2_17255
   Note: Included by getModelFromHomology

167. argininosuccinate synthase, EC 6.3.4.5
   ATP + L-aspartate + L-citrulline ⇌ (N(omega)-L-arginino)succinic acid + AMP + diphosphate + H+  (cytoplasm)
   Genes: Hanpo2_16610
   Note: Included by getModelFromHomology

168. ornithine decarboxylase, EC 4.1.1.17
   H+ + ornithine → CO2 + putrescine  (cytoplasm)
   Genes: Hanpo2_15772
   Note: Included by getModelFromHomology

169. mitochondrial alcohol dehydrogenase, EC 1.1.1.1
   acetaldehyde + H+ + NADH → ethanol + NAD  (mitochondrion)
   Genes: Hanpo2_15412 or Hanpo2_82460
   Note: Included by getModelFromHomology

170. aldehyde dehydrogenase (2-methylbutanol, NAD), EC 1.1.1.1
   2-methylbutanal + H+ + NADH → 2-methylbutanol + NAD  (mitochondrion)
   Genes: Hanpo2_15412 or Hanpo2_82460
   Note: Included by getModelFromHomology

171. aldehyde dehydrogenase (2-phenylethanol, NAD), EC 1.1.1.-, 1.1.1.1, 1.1.1.284
   H+ + NADH + phenylacetaldehyde → 2-phenylethanol + NAD  (cytoplasm)
   Genes: Hanpo2_15412 or Hanpo2_82460 or Hanpo2_97210 or Hanpo2_15412 or Hanpo2_82460
   Note: Included by getModelFromHomology

172. aldehyde dehydrogenase (2-phenylethanol, NAD), EC 1.1.1.1
   H+ + NADH + phenylacetaldehyde → 2-phenylethanol + NAD  (mitochondrion)
   Genes: Hanpo2_15412 or Hanpo2_82460
   Note: Included by getModelFromHomology

173. aldehyde dehydrogenase (2-phenylethanol, NADP), EC 1.1.1.2
   H+ + NADPH + phenylacetaldehyde → 2-phenylethanol + NADP(+)  (cytoplasm)
   Genes: Hanpo2_15478 or Hanpo2_15480 or Hanpo2_16382 or Hanpo2_16921 or Hanpo2_81378 or Hanpo2_15478 or Hanpo2_15480 or Hanpo2_16382 or Hanpo2_16921 or Hanpo2_81378
   Note: Included by getModelFromHomology

174. aldehyde dehydrogenase (acetylaldehyde, NAD), EC 1.2.1.5
   acetaldehyde + H2O + NAD → acetate + 2 H+ + NADH  (mitochondrion)
   Genes: Hanpo2_16764 or Hanpo2_50694 or Hanpo2_92047 or Hanpo2_92307 or Hanpo2_94101
   Note: Included by getModelFromHomology

175. aldehyde dehydrogenase (indole-3-acetaldehyde, NAD), EC 1.2.1.5
   H2O + indol-3-ylacetaldehyde + NAD → 2 H+ + indole-3-acetate + NADH  (mitochondrion)
   Genes: Hanpo2_16764 or Hanpo2_50694 or Hanpo2_92047 or Hanpo2_92307 or Hanpo2_94101
   Note: Included by getModelFromHomology

176. aldehyde dehydrogenase (isoamyl alcohol, NAD), EC 1.1.1.1
   3-methylbutanal + H+ + NADH → isoamylol + NAD  (mitochondrion)
   Genes: Hanpo2_15412 or Hanpo2_82460
   Note: Included by getModelFromHomology

177. aldehyde dehydrogenase (isobutyl alcohol, NAD), EC 1.1.1.1
   H+ + isobutyraldehyde + NADH → isobutanol + NAD  (mitochondrion)
   Genes: Hanpo2_15412 or Hanpo2_82460
   Note: Included by getModelFromHomology

178. aldehyde dehydrogenase (tryptophol, NAD), EC 1.1.1.1
   H+ + indol-3-ylacetaldehyde + NADH → NAD + tryptophol  (mitochondrion)
   Genes: Hanpo2_15412 or Hanpo2_82460
   Note: Included by getModelFromHomology

179. Aminobutyraldehyde dehydrogenase, EC 1.2.1.5
   4-aminobutanal + H2O + NAD → gamma-aminobutyrate + 2 H+ + NADH  (mitochondrion)
   Genes: Hanpo2_16764 or Hanpo2_50694 or Hanpo2_92047 or Hanpo2_92307 or Hanpo2_94101
   Note: Included by getModelFromHomology

180. aspartate kinase, EC 2.7.2.4
   ATP + L-aspartate → 4-phospho-L-aspartate + ADP  (cytoplasm)
   Genes: Hanpo2_76258
   Note: Included by getModelFromHomology

181. aspartate-semialdehyde dehydrogenase, EC 1.2.1.11
   4-phospho-L-aspartate + H+ + NADPH → L-aspartate 4-semialdehyde + NADP(+) + phosphate  (cytoplasm)
   Genes: Hanpo2_17263
   Note: Included by getModelFromHomology

182. homoserine dehydrogenase (NADH), EC 1.1.1.3
   H+ + L-aspartate 4-semialdehyde + NADH → L-homoserine + NAD  (cytoplasm)
   Genes: Hanpo2_15378
   Note: Included by getModelFromHomology

183. homoserine dehydrogenase (NADP), EC 1.1.1.3
   H+ + L-aspartate 4-semialdehyde + NADPH → L-homoserine + NADP(+)  (cytoplasm)
   Genes: Hanpo2_15378
   Note: Included by getModelFromHomology

184. C-s24 sterol reductase, EC 1.3.1.71
   ergosta-5,7,22,24(28)-tetraen-3beta-ol + H+ + NADPH → ergosterol + NADP(+)  (endoplasmic reticulum)
   Genes: Hanpo2_16153
   Note: Included by getModelFromHomology

185. CAAX farnesyltransferase, EC 2.5.1.58
   4-hydroxybenzoate + nonaprenyl diphosphate ⇌ diphosphate + 2 H+ + nonaprenyl 4-hydroxybenzoate  (cytoplasm)
   Genes: Hanpo2_16675 and Hanpo2_95245
   Note: Included by getModelFromHomology

186. catalase, EC 1.11.1.6
   2 hydrogen peroxide → 2 H2O + oxygen  (cytoplasm)
   Genes: Hanpo2_95533
   Note: Included by getModelFromHomology

187. catalase, EC 1.11.1.6
   2 hydrogen peroxide → 2 H2O + oxygen  (peroxisome)
   Genes: Hanpo2_95533
   Note: Included by getModelFromHomology

188. citrate to cis-aconitate(3-), cytoplasmic, EC 4.2.1.3
   citrate ⇌ cis-aconitate + H2O  (cytoplasm)
   Genes: Hanpo2_17490 or Hanpo2_86856
   Note: Included by getModelFromHomology

189. cis-aconitate(3-) to isocitrate, EC 4.2.1.3
   cis-aconitate + H2O ⇌ isocitrate  (cytoplasm)
   Genes: Hanpo2_17490 or Hanpo2_86856
   Note: Included by getModelFromHomology

190. formaldehyde dehydrogenase, EC 1.1.1.-, 1.1.1.1, 1.1.1.284
   formaldehyde + glutathione + NAD → H+ + NADH + S-formylglutathione  (cytoplasm)
   Genes: Hanpo2_97210
   Note: Included by getModelFromHomology

191. glycine hydroxymethyltransferase, EC 2.1.2.1
   L-serine + THF ⇌ 5,10-methylenetetrahydrofolate + H2O + L-glycine  (mitochondrion)
   Genes: Hanpo2_16103 or Hanpo2_24994
   Note: Included by getModelFromHomology

192. hexokinase (D-fructose:ATP), EC 2.7.1.1
   ATP + D-fructose → ADP + D-fructose 6-phosphate + H+  (cytoplasm)
   Genes: Hanpo2_51058 or Hanpo2_99403 or Hanpo2_51058 or Hanpo2_99403
   Note: Included by getModelFromHomology

193. hexokinase (D-glucose:ATP), EC 2.7.1.1, 2.7.1.2
   ATP + D-glucose → ADP + D-glucose 6-phosphate + H+  (cytoplasm)
   Genes: Hanpo2_51058 or Hanpo2_99403 or Hanpo2_51058 or Hanpo2_99403 or Hanpo2_51058 or Hanpo2_99403
   Note: Included by getModelFromHomology

194. myo-inositol-1-phosphate synthase, EC 5.5.1.4
   D-glucose 6-phosphate → 1D-myo-inositol 1-phosphate  (cytoplasm)
   Genes: Hanpo2_51202
   Note: Included by getModelFromHomology

195. phosphoglucomutase, EC 5.4.2.2
   D-glucose 6-phosphate ⇌ D-glucose 1-phosphate  (cytoplasm)
   Genes: Hanpo2_102034 or Hanpo2_102034
   Note: Included by getModelFromHomology

196. UTP-glucose-1-phosphate uridylyltransferase, EC 2.7.7.9
   D-glucose 1-phosphate + H+ + UTP ⇌ diphosphate + UDP-D-glucose  (cytoplasm)
   Genes: Hanpo2_17354 or Hanpo2_17354
   Note: Included by getModelFromHomology

197. hexokinase (D-mannose:ATP), EC 2.7.1.1
   ATP + D-mannose → ADP + D-mannose 6-phosphate + H+  (cytoplasm)
   Genes: Hanpo2_51058 or Hanpo2_99403 or Hanpo2_51058 or Hanpo2_99403
   Note: Included by getModelFromHomology

198. phosphomannomutase, EC 5.4.2.8
   D-mannose 1-phosphate ⇌ D-mannose 6-phosphate  (cytoplasm)
   Genes: Hanpo2_90468
   Note: Included by getModelFromHomology

199. isocitrate dehydrogenase (NADP+), peroxisomal, EC 1.1.1.42
   isocitrate + NADP(+) → 2-oxoglutarate + CO2 + NADPH  (peroxisome)
   Genes: Hanpo2_16487 or Hanpo2_75230
   Note: Included by getModelFromHomology

200. aspartate transaminase, EC 2.6.1.1
   2-oxoglutarate + L-aspartate ⇌ L-glutamate + oxaloacetate  (peroxisome)
   Genes: Hanpo2_15884 or Hanpo2_96725
   Note: Included by getModelFromHomology

201. tyrosine transaminase, EC 2.6.1.1
   3-(4-hydroxyphenyl)pyruvate + L-glutamate → 2-oxoglutarate + L-tyrosine  (peroxisome)
   Genes: Hanpo2_15884 or Hanpo2_96725
   Note: Included by getModelFromHomology

202. L-erythro-4-hydroxyglutamate:2-oxoglutarate aminotransferase, EC 2.6.1.1
   2-oxoglutarate + erythro-4-hydroxy-L-glutamic acid → 4-hydroxy-2-oxoglutarate + L-glutamate  (peroxisome)
   Genes: Hanpo2_15884 or Hanpo2_96725
   Note: Included by getModelFromHomology

203. malate dehydrogenase, peroxisomal, EC 1.1.1.37
   (S)-malate + NAD ⇌ H+ + NADH + oxaloacetate  (peroxisome)
   Genes: Hanpo2_16957 or Hanpo2_83598
   Note: Included by getModelFromHomology

204. itaconate-CoA ligase (ADP-forming), EC 6.2.1.5
   ATP + CoA + itaconate ⇌ ADP + itaconyl-CoA + phosphate  (mitochondrion)
   Genes: Hanpo2_17475 and Hanpo2_52668
   Note: Included by getModelFromHomology

205. L-allo-threonine aldolase, EC 4.1.2.48
   L-allothreonine → acetaldehyde + L-glycine  (cytoplasm)
   Genes: Hanpo2_16983 or Hanpo2_45989
   Note: Included by getModelFromHomology

206. L-hydroxyproline reductase (NADP), EC 1.5.1.2
   1-pyrroline-3-hydroxy-5-carboxylic acid + 2 H+ + NADPH → L-proline + NADP(+)  (cytoplasm)
   Genes: Hanpo2_15878
   Note: Included by getModelFromHomology

207. L-threonine deaminase, EC 4.3.1.19
   L-threonine → 2-oxobutanoate + ammonium  (mitochondrion)
   Genes: Hanpo2_15860
   Note: Included by getModelFromHomology

208. 2-aceto-2-hydroxybutanoate synthase, EC 2.2.1.6
   2-oxobutanoate + H+ + pyruvate → (S)-2-acetyl-2-hydroxybutanoate + CO2  (mitochondrion)
   Genes: (Hanpo2_15610 and Hanpo2_15448) or Hanpo2_15448
   Note: Included by getModelFromHomology

209. ketol-acid reductoisomerase (2-aceto-2-hydroxybutanoate), EC 1.1.1.86
   (S)-2-acetyl-2-hydroxybutanoate + H+ + NADPH → (2R,3R)-2,3-dihydroxy-3-methylpentanoate + NADP(+)  (mitochondrion)
   Genes: Hanpo2_44799
   Note: Included by getModelFromHomology

210. dihydroxy-acid dehydratase (2,3-dihydroxy-3-methylpentanoate), EC 4.2.1.9
   (2R,3R)-2,3-dihydroxy-3-methylpentanoate → (S)-3-methyl-2-oxopentanoate + H2O  (mitochondrion)
   Genes: Hanpo2_103051
   Note: Included by getModelFromHomology

211. lanosterol synthase, EC 5.4.99.7
   (S)-2,3-epoxysqualene → lanosterol  (cytoplasm)
   Genes: Hanpo2_16559
   Note: Included by getModelFromHomology

212. cytochrome P450 lanosterol 14-alpha-demethylase (NADP), EC 1.14.13.70, 1.6.2.4
   2 H+ + lanosterol + 3 NADPH + 3 oxygen → 4,4-dimethyl-5alpha-cholesta-8,14,24-trien-3beta-ol + formate + 4 H2O + 3 NADP(+)  (cytoplasm)
   Genes: Hanpo2_16318 and Hanpo2_16447
   Note: Included by getModelFromHomology

213. C-14 sterol reductase, EC 1.3.1.70
   4,4-dimethyl-5alpha-cholesta-8,14,24-trien-3beta-ol + H+ + NADPH → 14-demethyllanosterol + NADP(+)  (cytoplasm)
   Genes: Hanpo2_24996
   Note: Included by getModelFromHomology

214. C-4 sterol methyl oxidase (4,4-dimethylzymosterol), EC 1.14.13.72
   14-demethyllanosterol + 3 H+ + 3 NADPH + 3 oxygen → 4beta-methylzymosterol-4alpha-carboxylic acid + 4 H2O + 3 NADP(+)  (cytoplasm)
   Genes: Hanpo2_15427 or Hanpo2_76299
   Note: Included by getModelFromHomology

215. C-3 sterol dehydrogenase (4-methylzymosterol), EC 1.1.1.170
   4beta-methylzymosterol-4alpha-carboxylic acid + NAD → 3-dehydro-4-methylzymosterol + CO2 + H+ + NADH  (cytoplasm)
   Genes: Hanpo2_95311
   Note: Included by getModelFromHomology

216. C-3 sterol keto reductase (4-methylzymosterol), EC 1.1.1.270
   3-dehydro-4-methylzymosterol + H+ + NADPH → 4alpha-methylzymosterol + NADP(+)  (cytoplasm)
   Genes: Hanpo2_94362
   Note: Included by getModelFromHomology

217. C-4 methyl sterol oxidase, EC 1.14.13.72
   4alpha-methylzymosterol + H+ + NADPH + oxygen → H2O + NADP(+) + zymosterol intermediate 1a  (cytoplasm)
   Genes: Hanpo2_15427 or Hanpo2_76299
   Note: Included by getModelFromHomology

218. C-4 methyl sterol oxidase, EC 1.14.13.72
   H+ + NADPH + oxygen + zymosterol intermediate 1a → 2 H2O + NADP(+) + zymosterol intermediate 1b  (cytoplasm)
   Genes: Hanpo2_15427 or Hanpo2_76299
   Note: Included by getModelFromHomology

219. C-4 methyl sterol oxidase, EC 1.14.13.72
   H+ + NADPH + oxygen + zymosterol intermediate 1b → H2O + NADP(+) + zymosterol intermediate 1c  (cytoplasm)
   Genes: Hanpo2_15427 or Hanpo2_76299
   Note: Included by getModelFromHomology

220. nucleoside diphosphate kinase, EC 2.7.4.6
   ATP + CDP → ADP + CTP  (cytoplasm)
   Genes: Hanpo2_16755
   Note: Included by getModelFromHomology

221. nucleoside diphosphate kinase, EC 2.7.4.6
   ATP + dADP → ADP + dATP  (cytoplasm)
   Genes: Hanpo2_16755
   Note: Included by getModelFromHomology

222. nucleoside diphosphate kinase, EC 2.7.4.6
   ATP + dCDP → ADP + dCTP  (cytoplasm)
   Genes: Hanpo2_16755
   Note: Included by getModelFromHomology

223. nucleoside diphosphate kinase, EC 2.7.4.6
   ATP + dGDP → ADP + dGTP  (cytoplasm)
   Genes: Hanpo2_16755
   Note: Included by getModelFromHomology

224. nucleoside diphosphate kinase, EC 2.7.4.6
   ATP + dTDP → ADP + dTTP  (cytoplasm)
   Genes: Hanpo2_16755
   Note: Included by getModelFromHomology

225. nucleoside diphosphate kinase, EC 2.7.4.6
   ATP + GDP → ADP + GTP  (cytoplasm)
   Genes: Hanpo2_16755
   Note: Included by getModelFromHomology

226. nucleoside diphosphate kinase, EC 2.7.4.6
   ATP + IDP → ADP + ITP  (cytoplasm)
   Genes: Hanpo2_16755
   Note: Included by getModelFromHomology

227. nucleoside diphosphate kinase, EC 2.7.4.6
   ATP + dIDP ⇌ ADP + dITP  (cytoplasm)
   Genes: Hanpo2_16755
   Note: Included by getModelFromHomology

228. nucleoside diphosphate kinase, EC 2.7.4.6
   ATP + dUDP ⇌ ADP + dUTP  (cytoplasm)
   Genes: Hanpo2_16755
   Note: Included by getModelFromHomology

229. nucleoside-diphosphate kinase (ATP:UDP), EC 2.7.4.6
   ATP + UDP → ADP + UTP  (cytoplasm)
   Genes: Hanpo2_16755
   Note: Included by getModelFromHomology

230. UDP-N-acetylglucosamine diphosphorylase, EC 2.7.7.23
   H+ + N-acetyl-alpha-D-glucosamine 1-phosphate + UTP ⇌ diphosphate + UDP-N-acetyl-alpha-D-glucosamine  (cytoplasm)
   Genes: Hanpo2_6888
   Note: Included by getModelFromHomology

231. phosphoacetylglucosamine mutase, EC 5.4.2.3
   N-acetyl-D-glucosamine 6-phosphate ⇌ N-acetyl-alpha-D-glucosamine 1-phosphate  (cytoplasm)
   Genes: Hanpo2_75900
   Note: Included by getModelFromHomology

232. phosphomevalonate kinase, EC 2.7.4.2
   (R)-5-phosphomevalonic acid + ATP → (R)-5-diphosphomevalonic acid + ADP  (cytoplasm)
   Genes: Hanpo2_88509
   Note: Included by getModelFromHomology

233. mevalonate pyrophoshate decarboxylase, EC 4.1.1.33
   (R)-5-diphosphomevalonic acid + ATP → ADP + CO2 + isopentenyl diphosphate + phosphate  (cytoplasm)
   Genes: Hanpo2_97594
   Note: Included by getModelFromHomology

234. dimethylallyltranstransferase, EC 2.5.1.1, 2.5.1.10
   isopentenyl diphosphate + prenyl diphosphate(3-) → diphosphate + geranyl diphosphate  (cytoplasm)
   Genes: Hanpo2_17093
   Note: Included by getModelFromHomology

235. geranyltranstransferase, EC 2.5.1.1, 2.5.1.10
   geranyl diphosphate + isopentenyl diphosphate → farnesyl diphosphate + diphosphate  (cytoplasm)
   Genes: Hanpo2_17093
   Note: Included by getModelFromHomology

236. farnesyltranstransferase, EC 2.5.1.-, 2.5.1.1, 2.5.1.10, 2.5.1.29
   farnesyl diphosphate + isopentenyl diphosphate → geranylgeranyl diphosphate + diphosphate  (cytoplasm)
   Genes: Hanpo2_10669
   Note: Included by getModelFromHomology

237. squalene synthase, EC 2.5.1.21
   2 farnesyl diphosphate + H+ + NADPH → 2 diphosphate + NADP(+) + squalene  (cytoplasm)
   Genes: Hanpo2_17472
   Note: Included by getModelFromHomology

238. isopentenyl-diphosphate D-isomerase, EC 5.3.3.2
   isopentenyl diphosphate ⇌ prenyl diphosphate(3-)  (cytoplasm)
   Genes: Hanpo2_15154
   Note: Included by getModelFromHomology

239. phosphoribosyl amino imidazolesuccinocarbozamide synthetase, EC 6.3.2.6
   ATP + L-aspartate + phosphoribosyl-carboxy-aminoimidazole → 5'-phosphoribosyl-4-(N-succinocarboxamide)-5-aminoimidazole + ADP + H+ + phosphate  (cytoplasm)
   Genes: Hanpo2_17022
   Note: Included by getModelFromHomology

240. adenylosuccinate lyase (AICAR), EC 4.3.2.2
   5'-phosphoribosyl-4-(N-succinocarboxamide)-5-aminoimidazole → AICAR + fumarate  (cytoplasm)
   Genes: Hanpo2_16362
   Note: Included by getModelFromHomology

241. proline oxidase (NAD), EC 1.5.5.2
   FAD + L-proline → 1-pyrroline-5-carboxylate + FADH2  (mitochondrion)
   Genes: Hanpo2_16911
   Note: Included by getModelFromHomology

242. pyrroline-5-carboxylate reductase, EC 1.5.1.2
   1-pyrroline-5-carboxylate + 2 H+ + NADPH → L-proline + NADP(+)  (cytoplasm)
   Genes: Hanpo2_15878
   Note: Included by getModelFromHomology

243. pyruvate dehydrogenase, EC 1.2.4.1, 1.8.1.4, 2.3.1.12
   CoA + NAD + pyruvate → acetyl-CoA + CO2 + NADH  (mitochondrion)
   Genes: (Hanpo2_15670 and Hanpo2_16822 and Hanpo2_91309 and Hanpo2_16409 and Hanpo2_15951) or Hanpo2_17478
   Note: Included by getModelFromHomology

244. squalene epoxidase (NAD), EC 1.14.14.17
   H+ + NADH + oxygen + squalene → (S)-2,3-epoxysqualene + H2O + NAD  (endoplasmic reticulum)
   Genes: Hanpo2_17351
   Note: Included by getModelFromHomology

245. squalene epoxidase (NADP), EC 1.14.14.17
   H+ + NADPH + oxygen + squalene → (S)-2,3-epoxysqualene + H2O + NADP(+)  (endoplasmic reticulum)
   Genes: Hanpo2_17351
   Note: Included by getModelFromHomology

246. sulfate adenylyltransferase, EC 2.7.7.4
   ATP + H+ + sulphate → 5'-adenylyl sulfate + diphosphate  (cytoplasm)
   Genes: Hanpo2_16498
   Note: Included by getModelFromHomology

247. threonine aldolase, EC 4.1.2.48
   L-threonine → acetaldehyde + L-glycine  (cytoplasm)
   Genes: Hanpo2_16983 or Hanpo2_45989
   Note: Included by getModelFromHomology

248. acetyl-CoA C-acyltransferase (acetyl-CoA), EC 2.3.1.16
   CoA + acetoacetyl-CoA → 2 acetyl-CoA  (peroxisome)
   Genes: Hanpo2_16634 or Hanpo2_93183
   Note: Included by getModelFromHomology

249. acetyl-CoA C-acyltransferase (butanoyl-CoA), EC 2.3.1.16
   CoA + 3-oxohexanoyl-CoA → acetyl-CoA + butanoyl-CoA  (peroxisome)
   Genes: Hanpo2_16634 or Hanpo2_93183
   Note: Included by getModelFromHomology

250. acetyl-CoA C-acyltransferase (hexanoyl-CoA), EC 2.3.1.16
   CoA + 3-oxooctanoyl-CoA → acetyl-CoA + hexanoyl-CoA  (peroxisome)
   Genes: Hanpo2_16634 or Hanpo2_93183
   Note: Included by getModelFromHomology

251. acetyl-CoA C-acyltransferase (stearoyl-CoA), EC 2.3.1.16
   CoA + 3-oxoicosanoyl-CoA → acetyl-CoA + stearoyl-CoA  (peroxisome)
   Genes: Hanpo2_16634 or Hanpo2_93183
   Note: Included by getModelFromHomology

252. acetyl-CoA C-acyltransferase (icosanoyl-CoA), EC 2.3.1.16
   CoA + 3-oxodocosanoyl-CoA → acetyl-CoA + icosanoyl-CoA  (peroxisome)
   Genes: Hanpo2_16634 or Hanpo2_93183
   Note: Included by getModelFromHomology

253. acetyl-CoA C-acyltransferase (docosanoyl-CoA), EC 2.3.1.16
   CoA + 3-oxotetracosanoyl-CoA → acetyl-CoA + docosanoyl-CoA  (peroxisome)
   Genes: Hanpo2_16634 or Hanpo2_93183
   Note: Included by getModelFromHomology

254. acetyl-CoA C-acyltransferase (cis-tetradec-7-enoyl-CoA), EC 2.3.1.16
   CoA + 3-oxo-cis-hexadec-9-enoyl-CoA → acetyl-CoA + cis-tetradec-7-enoyl-CoA  (peroxisome)
   Genes: Hanpo2_16634 or Hanpo2_93183
   Note: Included by getModelFromHomology

255. acetyl-CoA C-acyltransferase (cis-dodec-5-enoyl-CoA), EC 2.3.1.16
   CoA + 3-oxo-cis-tetradec-7-enoyl-CoA → acetyl-CoA + cis-dodec-5-enoyl-CoA  (peroxisome)
   Genes: Hanpo2_16634 or Hanpo2_93183
   Note: Included by getModelFromHomology

256. acetyl-CoA C-acyltransferase (cis-dec-3-enoyl-CoA), EC 2.3.1.16
   CoA + 3-oxo-cis-dodec-5-enoyl-CoA → acetyl-CoA + cis-dec-3-enoyl-CoA  (peroxisome)
   Genes: Hanpo2_16634 or Hanpo2_93183
   Note: Included by getModelFromHomology

257. acetyl-CoA C-acyltransferase (cis-hexadec-7-enoyl-CoA), EC 2.3.1.16
   CoA + 3-oxo-cis-octadec-9-enoyl-CoA → acetyl-CoA + cis-hexadec-7-enoyl-CoA  (peroxisome)
   Genes: Hanpo2_16634 or Hanpo2_93183
   Note: Included by getModelFromHomology

258. acetyl-CoA C-acyltransferase (cis-tetradec-5-enoyl-CoA), EC 2.3.1.16
   CoA + 3-oxo-cis-hexadec-7-enoyl-CoA → acetyl-CoA + cis-tetradec-5-enoyl-CoA  (peroxisome)
   Genes: Hanpo2_16634 or Hanpo2_93183
   Note: Included by getModelFromHomology

259. acetyl-CoA C-acyltransferase (cis-dodec-3-enoyl-CoA), EC 2.3.1.16
   CoA + 3-oxo-cis-tetradec-5-enoyl-CoA → acetyl-CoA + cis-dodec-3-enoyl-CoA  (peroxisome)
   Genes: Hanpo2_16634 or Hanpo2_93183
   Note: Included by getModelFromHomology